Pathway: Phosphatidylinositol signaling system - Metarhizium robertsii
KEGG pathway maj04070
Organism: Metarhizium robertsii (Eukaryotes > Fungi > Ascomycetes > Sordariomycetes)
Genes are placed on KEGG's reference pathway by orthology. The organism may not use every step.
Class: Environmental Information Processing > Signal transduction

[Reactions]
- 1-Phosphatidyl-D-myo-inositol => 1-Phosphatidyl-1D-myo-inositol 4-phosphate. ATP + 1-Phosphatidyl-D-myo-inositol <=> ADP + 1-Phosphatidyl-1D-myo-inositol 4-phosphate (R03361, EC 2.7.1.67). Catalysed by phosphatidylinositol 4-kinase A: MAA_04017; phosphatidylinositol 4-kinase type 2: MAA_06343; phosphatidylinositol 4-kinase B: MAA_03448.
- 1-Phosphatidyl-1D-myo-inositol 4-phosphate => 1-Phosphatidyl-D-myo-inositol 4,5-bisphosphate. ATP + 1-Phosphatidyl-1D-myo-inositol 4-phosphate <=> ADP + 1-Phosphatidyl-D-myo-inositol 4,5-bisphosphate (R03469, EC 2.7.1.68). Catalysed by 1-phosphatidylinositol-4-phosphate 5-kinase: MAA_04911.
- 1-Phosphatidyl-D-myo-inositol 4,5-bisphosphate => 1-Phosphatidyl-1D-myo-inositol 4-phosphate. 1-Phosphatidyl-D-myo-inositol 4,5-bisphosphate + H2O <=> 1-Phosphatidyl-1D-myo-inositol 4-phosphate + Orthophosphate (R04404, EC 3.1.3.36). Catalysed by inositol polyphosphate 5-phosphatase INPP5B/F: MAA_10636; synaptojanin: MAA_07272.
- 1-Phosphatidyl-D-myo-inositol => 1-Phosphatidyl-1D-myo-inositol 3-phosphate. ATP + 1-Phosphatidyl-D-myo-inositol <=> ADP + 1-Phosphatidyl-1D-myo-inositol 3-phosphate (R03362, EC 2.7.1.137). Catalysed by phosphatidylinositol 3-kinase: MAA_07417.
- 1-Phosphatidyl-1D-myo-inositol 3-phosphate => 1-Phosphatidyl-1D-myo-inositol 3,5-bisphosphate. ATP + 1-Phosphatidyl-1D-myo-inositol 3-phosphate <=> ADP + 1-Phosphatidyl-1D-myo-inositol 3,5-bisphosphate (R05802, EC 2.7.1.150). Catalysed by 1-phosphatidylinositol-3-phosphate 5-kinase: MAA_05182.
- 1-Phosphatidyl-1D-myo-inositol 3,5-bisphosphate => 1-Phosphatidyl-1D-myo-inositol 5-phosphate. 1-Phosphatidyl-1D-myo-inositol 3,5-bisphosphate + H2O <=> 1-Phosphatidyl-1D-myo-inositol 5-phosphate + Orthophosphate (R10928, EC 3.1.3.95). Catalysed by myotubularin-related protein 6/7/8: MAA_03578.
- Phosphatidylinositol-3,4,5-trisphosphate => 1-Phosphatidyl-1D-myo-inositol 3,4-bisphosphate. Phosphatidylinositol-3,4,5-trisphosphate + H2O <=> 1-Phosphatidyl-1D-myo-inositol 3,4-bisphosphate + Orthophosphate (R09827, EC 3.1.3.36). Catalysed by inositol polyphosphate 5-phosphatase INPP5B/F: MAA_10636; synaptojanin: MAA_07272.
- 1-Phosphatidyl-1D-myo-inositol 4-phosphate => 1-Phosphatidyl-D-myo-inositol. 1-Phosphatidyl-1D-myo-inositol 4-phosphate + H2O <=> 1-Phosphatidyl-D-myo-inositol + Orthophosphate (R11680, EC 3.1.3.-). Catalysed by phosphatidylinositol 4-phosphatase: MAA_00761.
- 1-Phosphatidyl-D-myo-inositol => 1-Phosphatidyl-1D-myo-inositol 5-phosphate. ATP + 1-Phosphatidyl-D-myo-inositol <=> ADP + 1-Phosphatidyl-1D-myo-inositol 5-phosphate (R10951, EC 2.7.1.150). Catalysed by 1-phosphatidylinositol-3-phosphate 5-kinase: MAA_05182.

[Other genes on the map]
- MAA_00804: BcPLC2, phospholipase
